Organism: Oryza sativa Kitaake
Source: MapMan bin assignment (PLAZA 5.0)

Fatty acid biosynthesis (137):
OsKitaake01g034500, OsKitaake01g034700, OsKitaake01g034800, OsKitaake01g034900, OsKitaake01g034908, OsKitaake01g035100, OsKitaake01g064200, OsKitaake01g137500, OsKitaake01g156700, OsKitaake01g193700, OsKitaake01g268600, OsKitaake01g308400, OsKitaake01g321400, OsKitaake01g333900, OsKitaake01g375900, OsKitaake01g422000, OsKitaake01g449700, OsKitaake01g489501, OsKitaake02g076000, OsKitaake02g082400, OsKitaake02g179400, OsKitaake02g180900, OsKitaake02g191500, OsKitaake02g232800, OsKitaake02g266600,
OsKitaake02g268400, OsKitaake02g310000, OsKitaake02g321900, OsKitaake02g380200, OsKitaake03g048600, OsKitaake03g063300, OsKitaake03g092300, OsKitaake03g109100, OsKitaake03g139500, OsKitaake03g144700, OsKitaake03g178700, OsKitaake03g198900, OsKitaake03g199100, OsKitaake03g199200, OsKitaake03g209700, OsKitaake03g220500, OsKitaake03g246800, OsKitaake03g270500, OsKitaake03g285400, OsKitaake03g304600, OsKitaake03g332650, OsKitaake03g342700, OsKitaake03g412400, OsKitaake03g421100, OsKitaake04g007300,
OsKitaake04g007400, OsKitaake04g009100, OsKitaake04g059000, OsKitaake04g099000, OsKitaake04g101200, OsKitaake04g116100, OsKitaake04g144400, OsKitaake04g174200, OsKitaake04g217100, OsKitaake04g257300, OsKitaake04g282700, OsKitaake05g007200, OsKitaake05g043400, OsKitaake05g059800, OsKitaake05g060200, OsKitaake05g070600, OsKitaake05g101700, OsKitaake05g142200, OsKitaake05g173600, OsKitaake05g214300, OsKitaake05g267000, OsKitaake05g272500, OsKitaake06g030200, OsKitaake06g067500, OsKitaake06g106200,
OsKitaake06g106400, OsKitaake06g106800, OsKitaake06g106900, OsKitaake06g125400, OsKitaake06g125500, OsKitaake06g125600, OsKitaake06g125700, OsKitaake06g125800, OsKitaake06g125900, OsKitaake06g203400, OsKitaake06g204200, OsKitaake07g052900, OsKitaake07g076600, OsKitaake07g114700, OsKitaake07g114900, OsKitaake07g127400, OsKitaake07g184200, OsKitaake07g229600, OsKitaake07g284400, OsKitaake08g056500, OsKitaake08g063800, OsKitaake08g063900, OsKitaake08g072100, OsKitaake08g081800, OsKitaake08g114900,
OsKitaake08g122200, OsKitaake08g141550, OsKitaake08g150300, OsKitaake08g161400, OsKitaake08g167100, OsKitaake08g240900, OsKitaake09g032300, OsKitaake09g070700, OsKitaake09g078100, OsKitaake09g088500, OsKitaake09g095400, OsKitaake09g156400, OsKitaake09g168700, OsKitaake09g181000, OsKitaake10g029000, OsKitaake10g071200, OsKitaake10g096800, OsKitaake10g129500, OsKitaake10g132600, OsKitaake10g160100, OsKitaake10g200400, OsKitaake11g000208, OsKitaake11g117900, OsKitaake11g118100, OsKitaake11g147900,
OsKitaake11g181600, OsKitaake11g221700, OsKitaake11g239300, OsKitaake12g001400, OsKitaake12g003200, OsKitaake12g058200, OsKitaake12g073000, OsKitaake12g081400, OsKitaake12g161900, OsKitaake12g180200, OsKitaake12g213200, OsKitaake12g224100

Glycerolipid biosynthesis (95):
OsKitaake01g012700, OsKitaake01g027200, OsKitaake01g059600, OsKitaake01g136800, OsKitaake01g140800, OsKitaake01g153900, OsKitaake01g232100, OsKitaake01g251900, OsKitaake01g271400, OsKitaake01g281300, OsKitaake01g287900, OsKitaake01g289500, OsKitaake01g303600, OsKitaake01g305700, OsKitaake01g318300, OsKitaake01g332000, OsKitaake01g349200, OsKitaake01g349800, OsKitaake01g353900, OsKitaake01g363100, OsKitaake01g366500, OsKitaake01g404100, OsKitaake01g466300, OsKitaake01g480100, OsKitaake02g011100,
OsKitaake02g015600, OsKitaake02g022200, OsKitaake02g057800, OsKitaake02g096100, OsKitaake02g199400, OsKitaake02g244400, OsKitaake02g276700, OsKitaake02g285100, OsKitaake02g302000, OsKitaake02g308600, OsKitaake02g311200, OsKitaake02g361700, OsKitaake03g002200, OsKitaake03g134800, OsKitaake03g138500, OsKitaake03g182100, OsKitaake03g196200, OsKitaake03g196300, OsKitaake03g221600, OsKitaake03g329500, OsKitaake03g402900, OsKitaake03g408500, OsKitaake04g276300, OsKitaake04g278200, OsKitaake04g300600,
OsKitaake05g027500, OsKitaake05g064900, OsKitaake05g096600, OsKitaake05g130700, OsKitaake05g181100, OsKitaake05g198500, OsKitaake05g204200, OsKitaake05g232500, OsKitaake05g240000, OsKitaake05g250800, OsKitaake05g251800, OsKitaake05g255600, OsKitaake06g037000, OsKitaake06g072600, OsKitaake06g138900, OsKitaake06g188300, OsKitaake06g208703, OsKitaake06g279700, OsKitaake07g080600, OsKitaake07g170300, OsKitaake08g040700, OsKitaake08g053400, OsKitaake08g071900, OsKitaake08g085500, OsKitaake08g128600,
OsKitaake08g128700, OsKitaake09g045700, OsKitaake09g071600, OsKitaake09g113500, OsKitaake09g117200, OsKitaake09g144900, OsKitaake09g167900, OsKitaake10g056200, OsKitaake10g080000, OsKitaake10g145800, OsKitaake10g192200, OsKitaake10g205500, OsKitaake10g206400, OsKitaake11g012600, OsKitaake11g209400, OsKitaake11g232100, OsKitaake12g016100, OsKitaake12g073400, OsKitaake12g178100, OsKitaake12g187200

Galactolipid and sulfolipid biosynthesis (16):
OsKitaake07g000200, OsKitaake05g192800, OsKitaake08g107000, OsKitaake09g104100, OsKitaake03g124000, OsKitaake11g234100, OsKitaake02g198500, OsKitaake03g088300, OsKitaake11g039400, OsKitaake02g372000, OsKitaake05g146600, OsKitaake04g123400, OsKitaake01g028700, OsKitaake05g188800, OsKitaake03g121200, OsKitaake11g196800

Sphingolipid biosynthesis (48):
OsKitaake04g198100, OsKitaake04g211400, OsKitaake06g087700, OsKitaake02g300200, OsKitaake03g365100, OsKitaake01g267700, OsKitaake03g381500, OsKitaake03g113800, OsKitaake05g098300, OsKitaake02g263200, OsKitaake02g284100, OsKitaake01g457400, OsKitaake06g274200, OsKitaake05g243400, OsKitaake03g362000, OsKitaake06g140800, OsKitaake09g061100, OsKitaake01g457300, OsKitaake05g182900, OsKitaake10g045132, OsKitaake04g228900, OsKitaake01g400900, OsKitaake03g293800, OsKitaake02g273500, OsKitaake02g222300,
OsKitaake09g077800, OsKitaake01g439700, OsKitaake07g128500, OsKitaake03g311000, OsKitaake07g126800, OsKitaake02g332000, OsKitaake08g033700, OsKitaake07g126400, OsKitaake02g375200, OsKitaake01g457200, OsKitaake07g126700, OsKitaake02g253700, OsKitaake03g120600, OsKitaake12g219600, OsKitaake07g237700, OsKitaake04g084700, OsKitaake04g197200, OsKitaake08g246500, OsKitaake11g145500, OsKitaake10g159500, OsKitaake04g085000, OsKitaake02g318700, OsKitaake07g126200

Phytosterol biosynthesis (50):
OsKitaake01g002700, OsKitaake01g023400, OsKitaake01g078400, OsKitaake01g078500, OsKitaake01g078600, OsKitaake01g078700, OsKitaake01g164800, OsKitaake01g262900, OsKitaake01g412501, OsKitaake02g010300, OsKitaake02g146300, OsKitaake02g158600, OsKitaake02g158700, OsKitaake02g163500, OsKitaake02g164900, OsKitaake02g380600, OsKitaake03g008100, OsKitaake03g029800, OsKitaake03g180300, OsKitaake03g211500, OsKitaake03g337900, OsKitaake03g383400, OsKitaake04g013200, OsKitaake04g060700, OsKitaake04g172900,
OsKitaake04g173000, OsKitaake05g072400, OsKitaake05g162400, OsKitaake05g162500, OsKitaake05g162600, OsKitaake06g059500, OsKitaake06g171103, OsKitaake07g001200, OsKitaake07g047200, OsKitaake07g047300, OsKitaake07g068600, OsKitaake07g116500, OsKitaake07g134600, OsKitaake07g175400, OsKitaake07g189100, OsKitaake07g193900, OsKitaake09g165400, OsKitaake09g202600, OsKitaake10g086400, OsKitaake10g118700, OsKitaake10g179200, OsKitaake11g109100, OsKitaake11g149300, OsKitaake11g244500, OsKitaake12g222400

A biosynthesis (6):
OsKitaake01g307400, OsKitaake01g327500, OsKitaake01g405500, OsKitaake03g094800, OsKitaake07g001400, OsKitaake07g025300

Degradation (132):
OsKitaake01g000700, OsKitaake01g001600, OsKitaake01g041900, OsKitaake01g051500, OsKitaake01g075000, OsKitaake01g106800, OsKitaake01g145600, OsKitaake01g147700, OsKitaake01g162100, OsKitaake01g244700, OsKitaake01g248100, OsKitaake01g262600, OsKitaake01g262700, OsKitaake01g263100, OsKitaake01g263500, OsKitaake01g284300, OsKitaake01g298900, OsKitaake01g334400, OsKitaake01g349100, OsKitaake01g366500, OsKitaake01g392100, OsKitaake01g435000, OsKitaake01g436400, OsKitaake01g436500, OsKitaake01g454300,
OsKitaake01g466300, OsKitaake01g476200, OsKitaake02g099900, OsKitaake02g121500, OsKitaake02g258200, OsKitaake02g270500, OsKitaake02g275700, OsKitaake02g275800, OsKitaake02g275900, OsKitaake02g345900, OsKitaake02g384100, OsKitaake02g396700, OsKitaake03g016500, OsKitaake03g030500, OsKitaake03g114800, OsKitaake03g118400, OsKitaake03g149600, OsKitaake03g149700, OsKitaake03g203600, OsKitaake03g205200, OsKitaake03g267400, OsKitaake03g302400, OsKitaake03g308900, OsKitaake03g356400, OsKitaake03g364400,
OsKitaake03g386300, OsKitaake03g398500, OsKitaake03g408400, OsKitaake03g418200, OsKitaake04g046600, OsKitaake04g061500, OsKitaake04g176700, OsKitaake04g218400, OsKitaake04g218500, OsKitaake04g259500, OsKitaake04g285400, OsKitaake04g292200, OsKitaake05g040100, OsKitaake05g042100, OsKitaake05g048500, OsKitaake05g052500, OsKitaake05g131400, OsKitaake05g133000, OsKitaake05g133400, OsKitaake05g148100, OsKitaake05g198500, OsKitaake05g235600, OsKitaake05g272000, OsKitaake05g272100, OsKitaake06g076600,
OsKitaake06g146600, OsKitaake06g147300, OsKitaake06g149500, OsKitaake06g207200, OsKitaake06g207300, OsKitaake06g207400, OsKitaake06g225300, OsKitaake07g031300, OsKitaake07g094900, OsKitaake07g109800, OsKitaake07g125201, OsKitaake07g164400, OsKitaake07g168800, OsKitaake07g190100, OsKitaake07g193200, OsKitaake07g271900, OsKitaake08g008300, OsKitaake08g008500, OsKitaake08g028800, OsKitaake08g058600, OsKitaake08g082000, OsKitaake08g136100, OsKitaake08g186200, OsKitaake08g186300, OsKitaake08g186400,
OsKitaake08g224100, OsKitaake09g002700, OsKitaake09g102600, OsKitaake09g112300, OsKitaake09g129100, OsKitaake09g183500, OsKitaake09g184600, OsKitaake10g018300, OsKitaake10g119900, OsKitaake10g129600, OsKitaake10g164500, OsKitaake10g192500, OsKitaake11g030000, OsKitaake11g030700, OsKitaake11g087100, OsKitaake11g108400, OsKitaake11g108500, OsKitaake11g160000, OsKitaake11g160200, OsKitaake11g183700, OsKitaake11g192200, OsKitaake11g196200, OsKitaake11g196400, OsKitaake12g000500, OsKitaake12g034800,
OsKitaake12g088300, OsKitaake12g118500, OsKitaake12g171400, OsKitaake12g171600, OsKitaake12g171800, OsKitaake12g208600, OsKitaake12g221800

Trafficking (42):
OsKitaake05g112300, OsKitaake04g248300, OsKitaake03g126900, OsKitaake12g140700, OsKitaake03g233900, OsKitaake11g123300, OsKitaake06g126700, OsKitaake05g236100, OsKitaake03g284500, OsKitaake03g365400, OsKitaake03g163400, OsKitaake12g049900, OsKitaake06g189500, OsKitaake09g180300, OsKitaake08g137300, OsKitaake10g093900, OsKitaake04g218300, OsKitaake04g088300, OsKitaake09g198400, OsKitaake11g079910, OsKitaake01g379000, OsKitaake06g244600, OsKitaake01g125500, OsKitaake02g102800, OsKitaake03g168700,
OsKitaake01g491400, OsKitaake01g104800, OsKitaake03g163300, OsKitaake06g258600, OsKitaake11g046700, OsKitaake04g162700, OsKitaake02g058100, OsKitaake08g143601, OsKitaake01g379100, OsKitaake02g156700, OsKitaake03g241700, OsKitaake01g485200, OsKitaake01g381200, OsKitaake06g160500, OsKitaake05g006200, OsKitaake03g017800, OsKitaake05g000600

Droplet-associated activities (31):
OsKitaake11g140900, OsKitaake04g214600, OsKitaake12g123400, OsKitaake08g158100, OsKitaake06g103300, OsKitaake04g107600, OsKitaake02g183400, OsKitaake06g103400, OsKitaake02g323700, OsKitaake04g194000, OsKitaake01g258700, OsKitaake07g269300, OsKitaake03g302500, OsKitaake03g410000, OsKitaake05g268400, OsKitaake12g037400, OsKitaake06g155100, OsKitaake04g107500, OsKitaake06g103200, OsKitaake05g038700, OsKitaake01g324800, OsKitaake01g311900, OsKitaake02g183600, OsKitaake05g274000, OsKitaake04g193900,
OsKitaake03g094000, OsKitaake02g323900, OsKitaake09g176900, OsKitaake09g054000, OsKitaake07g104900, OsKitaake02g323800

MapMan bin: Lipid metabolism
Identifier: 5
Child terms with annotated genes: Lipid metabolism > fatty acid biosynthesis (137); Lipid metabolism > glycerolipid biosynthesis (95); Lipid metabolism > galactolipid and sulfolipid biosynthesis (16); Lipid metabolism > sphingolipid biosynthesis (48); Lipid metabolism > phytosterol biosynthesis (50); Lipid metabolism > lipid A biosynthesis (6); Lipid metabolism > lipid degradation (132); Lipid metabolism > lipid trafficking (42); Lipid metabolism > lipid droplet-associated activities (31)
